A KEGG organism pathway
Organism: Pseudomonas trivialis (Prokaryotes > Bacteria > other Gammaproteobacteria > Pseudomonas)
Genes are placed on KEGG's reference pathway by orthology. The organism may not use every step.

## Reaction sequence 1
Step 1: Pyruvate => (S)-2-Acetolactate. (S)-2-Acetolactate + CO2 <=> 2 Pyruvate (R00226, EC 2.2.1.6). Catalysed by acetolactate synthase I/II/III large subunit: AA957_06600, AA957_18865; acetolactate synthase I/III small subunit: ilvH (AA957_18870).
Step 2: (S)-2-Acetolactate <=> 3-Hydroxy-3-methyl-2-oxobutanoic acid (R05071, EC 1.1.1.86). Catalysed by ketol-acid reductoisomerase: AA957_18875.
Step 3: 3-Hydroxy-3-methyl-2-oxobutanoic acid <=> (R)-2,3-Dihydroxy-3-methylbutanoate. (R)-2,3-Dihydroxy-3-methylbutanoate + NADP+ <=> 3-Hydroxy-3-methyl-2-oxobutanoic acid + NADPH + H+ (R04440, EC 1.1.1.86). Catalysed by ketol-acid reductoisomerase: AA957_18875.
  Alternative to steps 2-3: (S)-2-Acetolactate => (R)-2,3-Dihydroxy-3-methylbutanoate. (R)-2,3-Dihydroxy-3-methylbutanoate + NADP+ <=> (S)-2-Acetolactate + NADPH + H+ (R04439, EC 1.1.1.86). Catalysed by ketol-acid reductoisomerase: AA957_18875.
Step 4: (R)-2,3-Dihydroxy-3-methylbutanoate => 3-Methyl-2-oxobutanoic acid. (R)-2,3-Dihydroxy-3-methylbutanoate <=> 3-Methyl-2-oxobutanoic acid + H2O (R04441, EC 4.2.1.9). Catalysed by dihydroxy-acid dehydratase: AA957_16080.
Step 5: 3-Methyl-2-oxobutanoic acid => L-Valine. L-Valine + 2-Oxoglutarate <=> 3-Methyl-2-oxobutanoic acid + L-Glutamate (R01214, EC 2.6.1.42). Catalysed by branched-chain amino acid aminotransferase: AA957_03980.
Step 6: New starting compound: 2-Oxobutanoate => (S)-2-Aceto-2-hydroxybutanoate. Pyruvate + 2-Oxobutanoate <=> (S)-2-Aceto-2-hydroxybutanoate + CO2 (R08648, EC 2.2.1.6). Catalysed by acetolactate synthase I/II/III large subunit: AA957_06600, AA957_18865; acetolactate synthase I/III small subunit: ilvH.
Step 7: (S)-2-Aceto-2-hydroxybutanoate <=> (R)-3-Hydroxy-3-methyl-2-oxopentanoate (R05069, EC 1.1.1.86). Catalysed by ketol-acid reductoisomerase: AA957_18875.
Step 8: (R)-3-Hydroxy-3-methyl-2-oxopentanoate <=> (R)-2,3-Dihydroxy-3-methylpentanoate. (R)-2,3-Dihydroxy-3-methylpentanoate + NADP+ <=> (R)-3-Hydroxy-3-methyl-2-oxopentanoate + NADPH + H+ (R05068, EC 1.1.1.86). Catalysed by ketol-acid reductoisomerase: AA957_18875.
Step 9: (R)-2,3-Dihydroxy-3-methylpentanoate => (S)-3-Methyl-2-oxopentanoic acid. (R)-2,3-Dihydroxy-3-methylpentanoate <=> (S)-3-Methyl-2-oxopentanoic acid + H2O (R05070, EC 4.2.1.9). Catalysed by dihydroxy-acid dehydratase: AA957_16080.
Step 10: (S)-3-Methyl-2-oxopentanoic acid => L-Isoleucine. L-Isoleucine + 2-Oxoglutarate <=> (S)-3-Methyl-2-oxopentanoic acid + L-Glutamate (R02199, EC 2.6.1.42). Catalysed by branched-chain amino acid aminotransferase: AA957_03980.

## Reaction sequence 2
Step 1: 3-Methyl-2-oxobutanoic acid + Acetyl-CoA => alpha-Isopropylmalate. alpha-Isopropylmalate + CoA <=> Acetyl-CoA + 3-Methyl-2-oxobutanoic acid + H2O (R01213, EC 2.3.3.13). Catalysed by 2-isopropylmalate synthase: AA957_19635.
Step 2: alpha-Isopropylmalate <=> (2R,3S)-3-Isopropylmalate. alpha-Isopropylmalate <=> 2-Isopropylmaleate + H2O (R03968, EC 4.2.1.33). Catalysed by 3-isopropylmalate/(R)-2-methylmalate dehydratase large subunit: AA957_23670; 3-isopropylmalate/(R)-2-methylmalate dehydratase small subunit: AA957_23675. Then: (2R,3S)-3-Isopropylmalate <=> 2-Isopropylmaleate + H2O (R04001, EC 4.2.1.33). Catalysed by 3-isopropylmalate/(R)-2-methylmalate dehydratase large subunit: AA957_23670; 3-isopropylmalate/(R)-2-methylmalate dehydratase small subunit: AA957_23675.
Step 3: (2R,3S)-3-Isopropylmalate => 4-Methyl-2-oxopentanoate. (2R,3S)-3-Isopropylmalate + NAD+ <=> (2S)-2-Isopropyl-3-oxosuccinate + NADH + H+ (R04426, EC 1.1.1.85). Catalysed by 3-isopropylmalate dehydrogenase: AA957_23685. Then: 4-Methyl-2-oxopentanoate + CO2 <=> (2S)-2-Isopropyl-3-oxosuccinate (R01652). Non-enzymatic.

## Reaction sequence 3 (genes listed for only part of it)
Step 1: Pyruvate => (R)-2-Methylmalate. Reaction R07399. No gene is listed for this step.
Step 2: (R)-2-Methylmalate => 2-Methylmaleate. (R)-2-Methylmalate <=> 2-Methylmaleate + H2O (R03896, EC 4.2.1.35). Catalysed by 3-isopropylmalate/(R)-2-methylmalate dehydratase large subunit: AA957_23670; 3-isopropylmalate/(R)-2-methylmalate dehydratase small subunit: AA957_23675.
Step 3: 2-Methylmaleate => D-erythro-3-Methylmalate. 2-Methylmaleate + H2O <=> D-erythro-3-Methylmalate (R03898, EC 4.2.1.35). Catalysed by 3-isopropylmalate/(R)-2-methylmalate dehydratase large subunit: AA957_23670; 3-isopropylmalate/(R)-2-methylmalate dehydratase small subunit: AA957_23675.
Step 4: D-erythro-3-Methylmalate => 2-Oxobutanoate. 2-Oxobutanoate + CO2 + NADH + H+ <=> D-erythro-3-Methylmalate + NAD+ (R00994, EC 1.1.1.85). Catalysed by 3-isopropylmalate dehydrogenase: AA957_23685.

## Further reactions
  L-Threonine => 2-Oxobutanoate. L-Threonine <=> 2-Oxobutanoate + Ammonia (R00996, EC 4.3.1.19). Catalysed by threonine dehydratase: AA957_15960.
  3-Methyl-2-oxobutanoic acid <=> L-Valine. L-Valine + Pyruvate <=> 3-Methyl-2-oxobutanoic acid + L-Alanine (R01215, EC 2.6.1.66). Catalysed by alanine-synthesizing transaminase: AA957_05470.
  3-Methyl-2-oxobutanoic acid => L-Valine. L-Valine + H2O + NAD+ <=> 3-Methyl-2-oxobutanoic acid + Ammonia + NADH + H+ (R01434, EC 1.4.1.9). Catalysed by leucine dehydrogenase: AA957_08840.
  (S)-3-Methyl-2-oxopentanoic acid => L-Isoleucine. L-Isoleucine + NAD+ + H2O <=> (S)-3-Methyl-2-oxopentanoic acid + Ammonia + NADH + H+ (R02196, EC 1.4.1.9). Catalysed by leucine dehydrogenase: AA957_08840.
  L-Leucine <=> 4-Methyl-2-oxopentanoate. L-Leucine + H2O + NAD+ <=> 4-Methyl-2-oxopentanoate + Ammonia + NADH + H+ (R01088, EC 1.4.1.9). Catalysed by leucine dehydrogenase: AA957_08840.
  L-Leucine <=> 4-Methyl-2-oxopentanoate. L-Leucine + 2-Oxoglutarate <=> 4-Methyl-2-oxopentanoate + L-Glutamate (R01090, EC 2.6.1.42). Catalysed by branched-chain amino acid aminotransferase: AA957_03980.

This pathway is Valine, leucine and isoleucine biosynthesis - Pseudomonas trivialis.
KEGG pathway ptv00290
Class: Metabolism > Amino acid metabolism

## Modules complete in this genome
  Valine/isoleucine biosynthesis, pyruvate => valine / 2-oxobutanoate => isoleucine (M00019)
  Isoleucine biosynthesis, threonine => 2-oxobutanoate => isoleucine (M00570)
  Leucine biosynthesis, 2-oxoisovalerate => 2-oxoisocaproate (M00432)
